# Ribosome - Priestia sp. MF3
KEGG pathway prie03010
Organism: Priestia sp. MF3 (Prokaryotes > Bacteria > Bacilli > Priestia)
Derived from the reference map by orthology, which does not show that the pathway is active here.
Only part of this genome's gene assignments is listed here.
Class: Genetic Information Processing > Translation

## Genes
* rplK (ACN5XJ_00610): large subunit ribosomal protein L11 [K02867]
* rplN (ACN5XJ_00725): large subunit ribosomal protein L14 [K02874]
* rplP (ACN5XJ_00710): large subunit ribosomal protein L16 [K02878]
* rplR (ACN5XJ_00755): large subunit ribosomal protein L18 [K02881]
* rplW (ACN5XJ_00685): large subunit ribosomal protein L23 [K02892]
* rplX (ACN5XJ_00730): large subunit ribosomal protein L24 [K02895]
* ACN5XJ_00355: 50S ribosomal protein L25/general stress protein Ctc [K02897]
* rpmB (ACN5XJ_21000): large subunit ribosomal protein L28 [K02902]
* rplC (ACN5XJ_00675): large subunit ribosomal protein L3 [K02906]
* rpmG (ACN5XJ_00595): large subunit ribosomal protein L33 [K02913]
* rpmG (ACN5XJ_22395): large subunit ribosomal protein L33 [K02913]
* rpmJ (ACN5XJ_00795): large subunit ribosomal protein L36 [K02919]
* rplI (ACN5XJ_26230): large subunit ribosomal protein L9 [K02939]
* rpsA (ACN5XJ_21570): small subunit ribosomal protein S1 [K02945]
* rpsL (ACN5XJ_00650): small subunit ribosomal protein S12 [K02950]
* rpsS (ACN5XJ_00695): small subunit ribosomal protein S19 [K02965]
* rpsB (ACN5XJ_20670): small subunit ribosomal protein S2 [K02967]
* rpsD (ACN5XJ_23920): small subunit ribosomal protein S4 [K02986]
* rpsF (ACN5XJ_26255): small subunit ribosomal protein S6 [K02990]
* rpsG (ACN5XJ_00655): small subunit ribosomal protein S7 [K02992]
* rpsH (ACN5XJ_00745): small subunit ribosomal protein S8 [K02994]
* rpsI (ACN5XJ_00845): small subunit ribosomal protein S9 [K02996]
